Organism: Ancylobacter pratisalsi. Proteins placed by automatic annotation (unreviewed entries).

Sub-pathway: phosphatidylethanolamine from CDP-diacylglycerol
Step 2 of 2: phosphatidylserine decarboxylase (EC 4.1.1.65). Genes: psd (G3A50_04205, A0A6P1YMJ8)
  a 1,2-diacyl-sn-glycero-3-phospho-L-serine + H(+) = a 1,2-diacyl-sn-glycero-3-phosphoethanolamine + CO2 [RHEA:20828]

Pathway: phosphatidylethanolamine biosynthesis (phospholipid metabolism) in Ancylobacter pratisalsi.
